UDP-alpha-D-xylose biosynthesis in Chroogloeocystis siderophila 5.2 s.c.1

Class: Nucleotide-sugar biosynthesis. Proteins placed by automatic annotation (unreviewed entries).

Other members. Genes: NIES1031_21965 (A0A1U7HCS3), NIES1031_19515 (A0A1U7HGJ9)
